Methylglyoxal Metabolism in Halobacteriovorax marinus SJ
Subsystem of EMBL GEMs Halobacteriovorax marinus SJ, a genome-scale metabolic model of Halobacteriovorax marinus SJ. It holds 4 reactions and 5 genes.
The model file names no subsystems; reactions are grouped by the subsystem or pathway that their identifiers have in BiGG, VMH, KEGG or MetaCyc, so a group may be only a fragment of its pathway.

1. Methylglyoxal synthase (MGSA), EC 4.2.3.3
   Dihydroxyacetone phosphate -> Methylglyoxal + Phosphate  (cytosol)
   Genes: WP_014245030.1 (can also be spontaneous)

2. Aldose reductase (methylglyoxal) (ALR2), EC 1.1.1.-
   H+ + Methylglyoxal + Nicotinamide adenine dinucleotide phosphate - reduced -> Acetol + Nicotinamide adenine dinucleotide phosphate  (cytosol)
   Genes: WP_044557957.1

3. Lactoylglutathione lyase (LGTHL), EC 4.4.1.5
   Reduced glutathione + Methylglyoxal -> (R)-S-Lactoylglutathione  (cytosol)
   Genes: WP_014245195.1

4. Hydroxyacylglutathione hydrolase (GLYOX), EC 3.1.2.6
   H2O + (R)-S-Lactoylglutathione -> Reduced glutathione + H+ + D-Lactate  (cytosol)
   Genes: WP_014245156.1 or WP_044557387.1

Genes: WP_044557957.1, WP_014245156.1, WP_044557387.1, WP_014245195.1, WP_014245030.1